A KEGG organism pathway
Organism: Parageobacillus thermoglucosidasius C56-YS93 (Prokaryotes > Bacteria > Bacilli > Parageobacillus)
Derived from the reference map by orthology, which does not show that the pathway is active here.

[Genes]
* Geoth_0349: Glycosyl transferase, family 4, conserved region-containing protein [K02851; EC 2.7.8.33, 2.7.8.35]
* Geoth_2083: glycosyl transferase group 1 [K20999]
* Geoth_0108: serine O-acetyltransferase [K00640; EC 2.3.1.30]

This pathway is Exopolysaccharide biosynthesis - Parageobacillus thermoglucosidasius C56-YS93.
KEGG pathway gth00543
Class: Metabolism > Glycan biosynthesis and metabolism
